L-phenylalanine biosynthesis in Pluralibacter gergoviae

Class: Amino-acid biosynthesis. Proteins placed by automatic annotation (unreviewed entries).

Sub-pathway: phenylpyruvate from prephenate
Step 1 of 1: prephenate dehydratase (EC 4.2.1.51); chorismate mutase (EC 5.4.99.5). Genes: pheA (ABW06_23620, A0A089R0Y3)
  prephenate + H(+) = 3-phenylpyruvate + CO2 + H2O [RHEA:21648]
  chorismate = prephenate [RHEA:13897]
